MapMan bin: Nucleotide metabolism > purines > extracellular ATP > apyrase (APY)
Species: Brachypodium distachyon
Database: MapMan bin assignment (PLAZA 5.0)
Identifier: 6.1.6.2
Parent bin: Nucleotide metabolism > purines > extracellular ATP

Genes assigned to this bin (2):
- LOC100833921 (probable apyrase 6)
- LOC100838315 (probable apyrase 6)
